IMP biosynthesis via de novo pathway in Proteus vulgaris

Class: Purine metabolism. Proteins placed by automatic annotation (unreviewed entries).

Sub-pathway: IMP from 5-formamido-1-(5-phospho-D-ribosyl)imidazole-4-carboxamide
Step 1 of 1: IMP cyclohydrolase (EC 3.5.4.10); phosphoribosylaminoimidazolecarboxamide formyltransferase (EC 2.1.2.3). Genes: purH (GTH24_18235, A0A6G6SPU2)
  IMP + H2O = 5-formamido-1-(5-phospho-D-ribosyl)imidazole-4-carboxamide [RHEA:18445]
  (6R)-10-formyltetrahydrofolate + 5-amino-1-(5-phospho-beta-D-ribosyl)imidazole-4-carboxamide = 5-formamido-1-(5-phospho-D-ribosyl)imidazole-4-carboxamide + (6S)-5,6,7,8-tetrahydrofolate [RHEA:22192]

Sub-pathway: N(1)-(5-phospho-D-ribosyl)glycinamide from 5-phospho-alpha-D-ribose 1-diphosphate
Step 1 of 2: amidophosphoribosyltransferase (EC 2.4.2.14). Genes: purF (GTH24_12680, A0A6G6SJV8)
  5-phospho-beta-D-ribosylamine + L-glutamate + diphosphate = 5-phospho-alpha-D-ribose 1-diphosphate + L-glutamine + H2O [RHEA:14905]
Step 2 of 2: phosphoribosylamine--glycine ligase (EC 6.3.4.13). Genes: purD (GTH24_18240, A0A6G6SPJ4)
  5-phospho-beta-D-ribosylamine + glycine + ATP = N(1)-(5-phospho-beta-D-ribosyl)glycinamide + ADP + phosphate + H(+) [RHEA:17453]

Sub-pathway: N(2)-formyl-N(1)-(5-phospho-D-ribosyl)glycinamide from N(1)-(5-phospho-D-ribosyl)glycinamide (10-formyl THF route)
Step 1 of 1: phosphoribosylglycinamide formyltransferase 1 (EC 2.1.2.2). Genes: purN (GTH24_11575, A0A6G6SIY9)
  N(1)-(5-phospho-beta-D-ribosyl)glycinamide + (6R)-10-formyltetrahydrofolate = N(2)-formyl-N(1)-(5-phospho-beta-D-ribosyl)glycinamide + (6S)-5,6,7,8-tetrahydrofolate + H(+) [RHEA:15053]

Sub-pathway: N(2)-formyl-N(1)-(5-phospho-D-ribosyl)glycinamide from N(1)-(5-phospho-D-ribosyl)glycinamide (formate route)
Step 1 of 1: phosphoribosylglycinamide formyltransferase 2 (EC 6.3.1.21). Genes: purT (GTH24_15650, A0A6G6SL26)
  N(1)-(5-phospho-beta-D-ribosyl)glycinamide + formate + ATP = N(2)-formyl-N(1)-(5-phospho-beta-D-ribosyl)glycinamide + ADP + phosphate + H(+) [RHEA:24829]

Sub-pathway: 5-amino-1-(5-phospho-D-ribosyl)imidazole from N(2)-formyl-N(1)-(5-phospho-D-ribosyl)glycinamide
Step 1 of 2: phosphoribosylformylglycinamidine synthase (EC 6.3.5.3). Genes: purL (GTH24_13200, A0A6G6SM77)
  N(2)-formyl-N(1)-(5-phospho-beta-D-ribosyl)glycinamide + L-glutamine + ATP + H2O = 2-formamido-N(1)-(5-O-phospho-beta-D-ribosyl)acetamidine + L-glutamate + ADP + phosphate + H(+) [RHEA:17129]
Step 2 of 2: phosphoribosylformylglycinamidine cyclo-ligase (EC 6.3.3.1). Genes: purM (GTH24_11570, A0A6G6SL33)
  2-formamido-N(1)-(5-O-phospho-beta-D-ribosyl)acetamidine + ATP = 5-amino-1-(5-phospho-beta-D-ribosyl)imidazole + ADP + phosphate + H(+) [RHEA:23032]

Sub-pathway: 5-amino-1-(5-phospho-D-ribosyl)imidazole-4-carboxylate from 5-amino-1-(5-phospho-D-ribosyl)imidazole (N5-CAIR route)
Step 1 of 2: 5-(carboxyamino)imidazole ribonucleotide synthase (EC 6.3.4.18). Genes: purK (GTH24_15530, A0A6G6SQ86)
  5-amino-1-(5-phospho-beta-D-ribosyl)imidazole + hydrogencarbonate + ATP = 5-carboxyamino-1-(5-phospho-D-ribosyl)imidazole + ADP + phosphate + 2 H(+) [RHEA:19317]
Step 2 of 2: 5-(carboxyamino)imidazole ribonucleotide mutase (EC 5.4.99.18). Genes: purE (GTH24_15525, A0A6G6SKG3)
  5-carboxyamino-1-(5-phospho-D-ribosyl)imidazole + H(+) = 5-amino-1-(5-phospho-D-ribosyl)imidazole-4-carboxylate [RHEA:13193]

Sub-pathway: 5-amino-1-(5-phospho-D-ribosyl)imidazole-4-carboxamide from 5-amino-1-(5-phospho-D-ribosyl)imidazole-4-carboxylate
Step 1 of 2: phosphoribosylaminoimidazolesuccinocarboxamide synthase (EC 6.3.2.6). Genes: purC (GTH24_11500, A0A6G6SIE0)
  5-amino-1-(5-phospho-D-ribosyl)imidazole-4-carboxylate + L-aspartate + ATP = (2S)-2-[5-amino-1-(5-phospho-beta-D-ribosyl)imidazole-4-carboxamido]succinate + ADP + phosphate + 2 H(+) [RHEA:22628]
Step 2 of 2: adenylosuccinate lyase (EC 4.3.2.2). Genes: purB (GTH24_07260, A0A6G6SGR3)
  N(6)-(1,2-dicarboxyethyl)-AMP = fumarate + AMP [RHEA:16853]
  (2S)-2-[5-amino-1-(5-phospho-beta-D-ribosyl)imidazole-4-carboxamido]succinate = 5-amino-1-(5-phospho-beta-D-ribosyl)imidazole-4-carboxamide + fumarate [RHEA:23920]

Sub-pathway: formate from 10-formyl-5,6,7,8-tetrahydrofolate
Step 1 of 1: formyltetrahydrofolate deformylase (EC 3.5.1.10). Genes: purU (GTH24_10730, A0A6G6SKR2)
  (6R)-10-formyltetrahydrofolate + H2O = (6S)-5,6,7,8-tetrahydrofolate + formate + H(+) [RHEA:19833]

Not placed at a step:
Other members. Genes: GTH24_05635 (A0A6G6SFA6)
